# Pentose and glucuronate interconversions - Chelonia mydas (green sea turtle)
KEGG pathway cmy00040
Organism: Chelonia mydas (green sea turtle) (Eukaryotes > Animals > Reptiles > Testudines)
Derived from the reference map by orthology, which does not show that the pathway is active here.
Class: Metabolism > Carbohydrate metabolism

Glucuronate pathway (uronate pathway) (module M00014, complete in this genome)
Step 1: UDP-glucose <=> UDP-glucuronate. UDP-glucose + H2O + 2 NAD+ <=> UDP-glucuronate + 2 NADH + 2 H+ (R00286, EC 1.1.1.22). Catalysed by UDPglucose 6-dehydrogenase: UGDH (102938999).
Step 2: UDP-glucuronate <=> beta-D-Glucuronoside. UDP-glucuronate + ROH <=> UDP + beta-D-Glucuronoside (R01383, EC 2.4.1.17). Catalysed by glucuronosyltransferase: 102936292, 102944299, 122462291.
Step 3: beta-D-Glucuronoside => D-Glucuronate. H2O + beta-D-Glucuronoside <=> D-Glucuronate + Alcohol (R01478, EC 3.2.1.31). Catalysed by beta-glucuronidase: GUSB (102932111); klotho: KL (102944632).
Step 4: D-Glucuronate <=> L-Gulonate. L-Gulonate + NADP+ <=> D-Glucuronate + NADPH + H+ (R01481, EC 1.1.1.2). Catalysed by alcohol dehydrogenase (NADP+): AKR1A1 (102932885).
Step 5: L-Gulonate <=> 3-Dehydro-L-gulonate. L-Gulonate + NAD+ <=> 3-Dehydro-L-gulonate + NADH + H+ (R02640, EC 1.1.1.45). Catalysed by L-gulonate 3-dehydrogenase: CRYL1 (102935894).
Step 6: 3-Dehydro-L-gulonate <=> L-Xylulose. 3-Dehydro-L-gulonate <=> L-Xylulose + CO2 (R01905, EC 4.1.1.34). Catalysed by dehydro-L-gulonate decarboxylase: BKGD (102929852).
Step 7: L-Xylulose <=> Xylitol. Xylitol + NADP+ <=> L-Xylulose + NADPH + H+ (R01904, EC 1.1.1.10). Catalysed by L-xylulose reductase: DCXR (102938850).
Step 8: Xylitol <=> D-Xylulose. Xylitol + NAD+ <=> D-Xylulose + NADH + H+ (R01896, EC 1.1.1.14). Catalysed by L-iditol 2-dehydrogenase: SORD (102933153).
Step 9: D-Xylulose <=> D-Xylulose 5-phosphate. ATP + D-Xylulose <=> ADP + D-Xylulose 5-phosphate (R01639, EC 2.7.1.17). Catalysed by xylulokinase: XYLB (102930709).

Further reactions
  D-Glucose 1-phosphate => UDP-glucose. UTP + D-Glucose 1-phosphate <=> Diphosphate + UDP-glucose (R00289, EC 2.7.7.9). Catalysed by UTP--glucose-1-phosphate uridylyltransferase: UGP2 (102935605).
  Xylitol <=> D-Xylose. Xylitol + NADP+ <=> D-Xylose + NADPH + H+ (R01431, EC 1.1.1.21). Catalysed by aldehyde reductase: 102945034, 102947668.
  D-Xylose => D-Xylonolactone. D-Xylose + NADP+ <=> D-Xylonolactone + NADPH + H+ (R01430, EC 1.1.1.179). Catalysed by dihydrodiol dehydrogenase / D-xylose 1-dehydrogenase (NADP): DHDH (102931206).
  D-Ribulose 5-phosphate <=> D-Xylulose 5-phosphate (R01529, EC 5.1.3.1). Catalysed by ribulose-phosphate 3-epimerase: RPE (102941227).
  D-Ribulose <=> D-Ribulose 5-phosphate. ATP + D-Ribulose <=> ADP + D-Ribulose 5-phosphate (R01526, EC 2.7.1.47). Catalysed by D-ribulokinase: FGGY (102937040).
  L-Arabitol <=> L-Arabinose. L-Arabitol + NAD+ <=> L-Arabinose + NADH + H+ (R01758, EC 1.1.1.21). Catalysed by aldehyde reductase: 102945034, 102947668.
  L-Arabitol <=> L-Arabinose. L-Arabitol + NADP+ <=> L-Arabinose + NADPH + H+ (R01759, EC 1.1.1.21). Catalysed by aldehyde reductase: 102945034, 102947668.
  D-Ribitol 5-phosphate <=> CDP-ribitol. CTP + D-Ribitol 5-phosphate <=> Diphosphate + CDP-ribitol (R02921, EC 2.7.7.40). Catalysed by D-ribitol-5-phosphate cytidylyltransferase: CRPPA (102938794).

Modules complete in this genome
  Glucuronate pathway (uronate pathway) (M00014)
